# protein > synthesis > ribosomal protein > unknown

Organism: Eucalyptus grandis
Source: MapMan bin assignment (MapMan 3, Phytozome 201)

protein > synthesis > ribosomal protein > unknown > small subunit (2):
- YP_009243673.1
- LOC104422052 (U3 small nucleolar ribonucleoprotein protein IMP3)

protein > synthesis > ribosomal protein > unknown > large subunit (16):
- LOC104430189 (uncharacterized LOC104430189)
- LOC104433445 (50S ribosomal protein L18)
- EUGRSUZ_H04568
- LOC104433384 (60S ribosomal protein L39)
- EUGRSUZ_H02102
- LOC104416583 (60S ribosomal protein L39-3)
- LOC104414815 (uncharacterized LOC104414815)
- EUGRSUZ_L00067
- EUGRSUZ_D01469
- LOC104440916 (50S ribosomal protein L34, chloroplastic)
- EUGRSUZ_L00161
- EUGRSUZ_L00075
- EUGRSUZ_E02080
- LOC104418266 (uncharacterized LOC104418266)
- LOC104431016 (50S ribosomal protein L18)
- LOC104415736 (uncharacterized LOC104415736)

protein > synthesis > ribosomal protein > unknown > unknown (3):
LOC104421059, EUGRSUZ_H04442, LOC104423278

Identifier: 29.2.1.99
Parent bin: protein > synthesis > ribosomal protein
Child terms with annotated genes: protein > synthesis > ribosomal protein > unknown > small subunit (2); protein > synthesis > ribosomal protein > unknown > large subunit (16); protein > synthesis > ribosomal protein > unknown > unknown (3)
